tRNA modification in Acidibrevibacterium fodinaquatile G45-3

Genome GCF_003352165.1 (Alphaproteobacteria); 34 of 67 orthologous groups present.

- DusA, tRNA-dihydrouridine synthase (COG0042; EC 1.3.1.91): DEF76_RS08340 (WP_114911941.1, 353 aa)
- MiaA, tRNA A37 N6-isopentenylltransferase MiaA (COG0324; EC 2.5.1.75): DEF76_RS04930 (WP_114911369.1, 337 aa)
- MiaB, tRNA A37 methylthiotransferase MiaB (COG0621; EC 2.8.4.3): DEF76_RS03485 (WP_114911129.1, 409 aa), DEF76_RS14195 (WP_114913908.1, 473 aa)
- TsaB, tRNA A37 threonylcarbamoyladenosine modification protein TsaB (COG1214): DEF76_RS06990 (WP_114911714.1, 214 aa)
- TsaC, tRNA A37 threonylcarbamoyladenosine synthetase subunit TsaC/SUA5/YrdC (COG0009; EC 2.7.7.87): DEF76_RS00125 (WP_114910581.1, 324 aa)
- TsaD, tRNA A37 threonylcarbamoyltransferase TsaD (COG0533; EC 2.3.1.234): DEF76_RS11705 (WP_114912486.1, 369 aa)
- TsaE, tRNA A37 threonylcarbamoyladenosine biosynthesis protein TsaE (COG0802): DEF76_RS09815 (WP_162800585.1, 144 aa)
- TcdA, tRNA A37 threonylcarbamoyladenosine dehydratase (COG1179): DEF76_RS04155 (WP_240319214.1, 665 aa)
- TrmB, tRNA G46 N7-methylase TrmB (COG0220; EC 2.1.1.33): DEF76_RS04700 (WP_240319219.1, 229 aa)
- TrmD, tRNA G37 N-methylase TrmD (COG0336; EC 2.1.1.228): DEF76_RS13740 (WP_114912819.1, 245 aa)
- MnmA, tRNA U34 2-thiouridine synthase MnmA/TrmU, contains the PP-loop ATPase domain (COG0482; EC 2.8.1.13): DEF76_RS05385 (WP_114911443.1, 377 aa)
- MnmE, tRNA U34 5-carboxymethylaminomethyl modifying GTPase MnmE/TrmE (COG0486): DEF76_RS00265 (WP_114910604.1, 438 aa)
- MnmG, tRNA U34 5-carboxymethylaminomethyl modifying enzyme MnmG/GidA (COG0445): DEF76_RS00260 (WP_114910603.1, 614 aa)
- PcnB, tRNA nucleotidyltransferase/poly(A) polymerase (COG0617; EC 2.7.7.72): DEF76_RS01795 (WP_114910860.1, 383 aa)
- QueA, S-adenosylmethionine:tRNA-ribosyltransferase-isomerase (queuine synthetase) (COG0809; EC 2.4.99.17): DEF76_RS11950 (WP_114913854.1, 343 aa)
- QueC, 7-cyano-7-deazaguanine synthase (queuosine biosynthesis) (COG0603; EC 6.3.4.20): DEF76_RS00305 (WP_114910611.1, 238 aa)
- QueD, 6-pyruvoyl-tetrahydropterin synthase (COG0720; EC 4.1.2.50): DEF76_RS07015 (WP_114911719.1, 119 aa), DEF76_RS17030 (WP_114913310.1, 138 aa)
- QueE, 7-carboxy-7-deazaguanine synthase NrdG/QueE (COG0602; EC:4.3.99.3): DEF76_RS07020 (WP_114911720.1, 217 aa)
- QueFC, NADPH-dependent 7-cyano-7-deazaguanine reductase QueF, C-terminal domain (COG0780; EC 1.7.1.13): DEF76_RS11940 (WP_114912527.1, 157 aa)
- QueG, Epoxyqueuosine reductase QueG (queuosine biosynthesis) (COG1600; EC 1.17.99.6): DEF76_RS11935 (WP_240318993.1, 342 aa)
- SpoU, tRNA G18 (ribose-2'-O)-methylase SpoU (COG0566; EC 2.1.1.34): DEF76_RS06020 (WP_114911550.1, 291 aa)
- TadA, tRNA(Arg) A34 adenosine deaminase TadA (COG0590; EC 3.5.4.33): DEF76_RS04175 (WP_114911250.1, 151 aa)
- RluF, tRNA(Tyr)-35 pseudouridylate synthase RluF (COG1187): DEF76_RS04185 (WP_114911252.1, 251 aa)
- Tgt, Queuine/archaeosine tRNA-ribosyltransferase (COG0343; EC 2.4.2.29): DEF76_RS11945 (WP_114912528.1, 376 aa)
- TilS, tRNA(Ile)-lysidine synthase TilS/MesJ or tRNA-C32 2-thiocytidine synthase TtcA (COG0037; EC 6.3.4.19;EC 2.8.1.-): DEF76_RS01235 (WP_240319072.1, 433 aa)
- Trm4, tRNA-C34 or C48 C5-methylase Trm4/Trm9 (COG0144; EC:2.1.1.229;EC 2.1.1.-): DEF76_RS05425 (WP_114911449.1, 433 aa), DEF76_RS08920 (WP_114912040.1, 417 aa)
- Trm7, tRNA-C32/G34 (ribose-2'-O)-methylase Trm7 (COG0293; EC 2.1.1.205): DEF76_RS00560 (WP_114910656.1, 228 aa)
- TrmJ, tRNA-C32,U32 (ribose-2'-O)-methylase TrmJ or a related methyltransferase (COG0565; EC 2.1.1.200): DEF76_RS16275 (WP_114913946.1, 253 aa)
- CmoM, tRNA-U34 5-carboxymethoxyuridine methylase CmoM (COG2227; EC:2.1.1.-): DEF76_RS12120 (WP_114912556.1, 579 aa), DEF76_RS12345 (WP_114912596.1, 253 aa), DEF76_RS12500 (WP_114912624.1, 335 aa), DEF76_RS15505 (WP_114913067.1, 232 aa)
- TapT, tRNA-U47 aminocarboxypropyltransferase TapT (COG1187; EC:2.5.1.25): DEF76_RS04185 (WP_114911252.1, 251 aa)
- TrmN6, tRNA1(Val) A37 N6-methylase TrmN6 (COG4123; EC 2.1.1.223): DEF76_RS09585 (WP_114912147.1, 246 aa)
- TrmR, tRNA 5-hydroxyU34 O-methylase TrmR/YrrM (COG4122; EC 2.1.1.-): DEF76_RS13205 (WP_162800650.1, 726 aa)
- TruA, tRNA-U38,U39,U40 pseudouridine synthase TruA (COG0101; EC 5.4.99.12): DEF76_RS00760 (WP_114910692.1, 256 aa)
- TruB, tRNA-U55 pseudouridine synthase TruB (COG0130; EC 5.4.99.25): DEF76_RS07885 (WP_114911866.1, 306 aa)
Not found in this genome: MiaE (COG4445), Bud32 (COG3642), Pcc1 (COG2892), Trm11 (COG1041), MnmC (COG4121), CCA1 (COG1746), Cgi121 (COG1617), Gcd14 (COG2519), Pus10 (COG1258), SEN2 (COG1676), SelU (COG2603), Tan1 (COG1818), Thg1 (COG4021), TiaS (COG1571), TmcA (COG1444), TmcAL (COG1323), Trl1 (COG5324), Trm5 (COG2520), TrmA (COG2265), TrmFO (COG1206), Dcm (COG0270), CmoB (COG0500), TrmK (COG2384), TrmL (COG0219), TrmO (COG1720), TrmY (COG1901), Trm1 (COG1867), Trm10 (COG2419), Trm14 (COG0116), TruD (COG0585), Tyw1 (COG0731), Tyw3 (COG1590),  (COG2117)
